Gut microbiome atlas model msp_0869: D-Glutamine and D-glutamate metabolism
Organism: unclassified Acidaminococcaceae (metagenomic species pangenome msp_0869)
4 reactions.
The model file names no subsystems; reactions are grouped by the subsystem or pathway that their identifiers have in BiGG, VMH, KEGG or MetaCyc, so a group may be only a fragment of its pathway.

reaction | equation | compartment | EC | gene rule | PMID
L-Glutamate racemase | L-Glutamate <=> D-Glutamate | cytosol | 5.1.1.3 | - | -
UDP-N-acetylmuramoyl-L-alanine:D-glutamate ligase(ADP-forming) | ATP + D-Glutamate + UDP-N-acetylmuramoyl-L-alanine => ADP + Phosphate + H+ + UDP-N-acetylmuramoyl-L-alanyl-D-glutamate | cytosol | 6.3.2.9 | - | -
D-Glutamine amidohydrolase | H2O + D-Glutamine => NH3 + D-Glutamate | cytosol | 3.5.1.2, 3.5.1.35, 3.5.1.38 | - | -
UDP-N-acetylmuramate:L-alanine ligase (ADP-forming) | ATP + L-Alanine + UDP-MurNAc => ADP + Phosphate + H+ + UDP-N-acetylmuramoyl-L-alanine | cytosol | 6.3.2.8 | - | -